L-isoleucine biosynthesis in Ustilago bromivora

Class: Amino-acid biosynthesis. Proteins placed by automatic annotation (unreviewed entries).

Sub-pathway: 2-oxobutanoate from L-threonine
Step 1 of 1: threonine ammonia-lyase (EC 4.3.1.19). Genes: UBRO2_03299 (A0A1K0G2Z3)
  L-threonine = 2-oxobutanoate + NH4(+) [RHEA:22108]

Sub-pathway: L-isoleucine from 2-oxobutanoate
Step 1 of 4: acetolactate synthase (EC 2.2.1.6). Genes: UBRO2_04911 (A0A1K0H569)
  2 pyruvate + H(+) = (2S)-2-acetolactate + CO2 [RHEA:25249]
Step 3 of 4: dihydroxy-acid dehydratase (EC 4.2.1.9). Genes: UBRO2_03589 (A0A1K0G4F7)
  (2R)-2,3-dihydroxy-3-methylbutanoate = 3-methyl-2-oxobutanoate + H2O [RHEA:24809]
  (2R,3R)-2,3-dihydroxy-3-methylpentanoate = (S)-3-methyl-2-oxopentanoate + H2O [RHEA:27694]
Step 3 of 4: dihydroxy-acid dehydratase (EC 4.2.1.9). Genes: UBRO2_01441 (A0A1K0GBB7)
  (2R,3R)-2,3-dihydroxy-3-methylpentanoate = (S)-3-methyl-2-oxopentanoate + H2O [RHEA:27694]
  (2R)-2,3-dihydroxy-3-methylbutanoate = 3-methyl-2-oxobutanoate + H2O [RHEA:24809]

Not placed at a step:
Other members. Genes: UBRO2_03471 (A0A1K0GAN4), UBRO2_01329 (A0A1K0GCP6)
